A KEGG organism pathway
Organism: Patella vulgata (common limpet) (Eukaryotes > Animals > other Protostomes > Mollusks)
Derived from the reference map by orthology, which does not show that the pathway is active here.
Only part of this genome's gene assignments is listed here.

## Interactions and regulation (reference wiring, genes placed by orthology)
126816225 [BMP2]/126820981 [BMP2] activates 126809818 [BMPR1B]/126831742 [ACVR1].
126809818 [BMPR1B]/126831742 [ACVR1] activates 126830935 [SMAD1] by phosphorylation.
126809818 [BMPR1B]/126831742 [ACVR1] binds 126814846 [NEO1].
126817605 [RGMA] binds 126809818 [BMPR1B]/126831742 [ACVR1].
126830935 [SMAD1] activates 126814577 [SMAD4].
126822458 [GREM] inhibits 126816225 [BMP2]/126820981 [BMP2]/126821845 [BMP7].
126828142 [CHRD] inhibits 126816225 [BMP2]/126820981 [BMP2]/126821845 [BMP7].
126832391 [BAMBI] inhibits 126809818 [BMPR1B]/126831742 [ACVR1].
126824076 [ERK] inhibits 126830935 [SMAD1] and 126814552 [SMAD3].
126814552 [SMAD3] activates 126814577 [SMAD4].
126828219 [LEMD3] inhibits 126830935 [SMAD1] and 126814552 [SMAD3].
126832391 [BAMBI] inhibits 126807643 [TGFBR1].
126807643 [TGFBR1] activates 126814552 [SMAD3] by phosphorylation.
126815524 [SMAD6] inhibits 126814552 [SMAD3] and 126830935 [SMAD1].
126815524 [SMAD6] binds 126811171 [SMURF].
126811171 [SMURF] inhibits 126807643 [TGFBR1].
126818309 [MADHIP] dissociates from 126814552 [SMAD3].
The complex of 126814577 [SMAD4] + 126814552 [SMAD3] activates the complex of 126831420 [TFDP1] + 126816716 [E2F4_5].
The complex of 126823625 [SKP1]/130010351 [SKP1] + 126821868 [CUL1] inhibits 126814552 [SMAD3].
126827124 [SKI] binds the complex of 126818447 [HDAC1_2] + 126815235 [SIN3A].
The complex of 126827124 [SKI] + 126818447 [HDAC1_2] + 126815235 [SIN3A] inhibits 126814577 [SMAD4].
126818269 [TGIF2] inhibits 126814552 [SMAD3].
126832391 [BAMBI] inhibits 126831742 [ACVR1].
126831742 [ACVR1] activates 126814552 [SMAD3] by phosphorylation.
126811541 [RHOA] group (126811541 [RHOA], 126823534 [RHOA], 126824964 [RHOA], 126828516 [RHOA], 126828889 [RHOA], 126828890 [RHOA], 126828892 [RHOA]) activates 126817837 [ROCK1].
126829635 [PPP2R1]/126812525 [PPP2C] activates 126824892 [RPS6KB] by dephosphorylation.
126815269 [NODAL] activates 126820824 [ACVR2B].
The complex of 126814577 [SMAD4] + 126814552 [SMAD3] induces expression of 126811382 [PITX2].

## Genes
126823625: S-phase kinase-associated protein 1 isoform X1 [K03094]
130010351: S-phase kinase-associated protein 1 [K03094]
126821868: cullin 1 [K03347]
126829635: serine/threonine-protein phosphatase 2A regulatory subunit A [K03456]
126824076: mitogen-activated protein kinase 1/3 [K04371; EC 2.7.11.24]
126812525: serine/threonine-protein phosphatase 2A catalytic subunit beta isoform [K04382; EC 3.1.3.16]
126830911: E1A/CREB-binding protein [K04498; EC 2.3.1.48]
126814577: mothers against decapentaplegic homolog 4 [K04501]
126811541: rho-related GTP-binding protein RhoA-D [K04513]
126823534: rho-related GTP-binding protein RhoA-D-like [K04513]
126824964: ras-like GTP-binding protein rhoA [K04513]
126828516: ras-like GTP-binding protein RHO isoform X1 [K04513]
126828889: ras-like GTP-binding protein RHO [K04513]
126828890: ras-like GTP-binding protein Rho1 [K04513]
126828892: ras-like GTP-binding protein Rho1 [K04513]
126817837: Rho-associated protein kinase 1 [K04514; EC 2.7.11.39]
126828142: chordin [K04657]
126818765: follistatin [K04661]
126815269: nodal [K04666]
126807643: TGF-beta receptor type-1 [K04674; EC 2.7.11.30]
126831742: activin receptor type-1 [K04675; EC 2.7.11.30]
126830935: mothers against decapentaplegic homolog 1 [K04676]
126815524: mothers against decapentaplegic homolog 6 [K04677]
126811171: E3 ubiquitin-protein ligase SMURF2 isoform X1 [K04678; EC 2.3.2.26]
126818309: MAD, mothers against decapentaplegic interacting protein [K04679]
126816716: transcription factor E2F4/5 [K04682]
126831420: transcription factor Dp-1 [K04683]
126811382: paired-like homeodomain transcription factor 2 [K04686]
126824892: ribosomal protein S6 kinase beta [K04688; EC 2.7.11.1]
126818447: histone deacetylase 1/2 [K06067; EC 3.5.1.98]
126814846: neogenin [K06766]
126832391: BMP and activin membrane-bound inhibitor homolog [K10162]
126815235: paired amphipathic helix protein Sin3a [K11644]
126809818: bone morphogenetic protein receptor type-1B [K13578; EC 2.7.11.30]
126820824: activin receptor type-2B [K13596; EC 2.7.11.30]
126821845: bone morphogenetic protein 7 [K16621]
126828219: inner nuclear membrane protein Man1 [K19410]
126818269: homeobox protein TGIF2 [K19553]
126816225: bone morphogenetic protein 4-like [K21283]
126820981: bone morphogenetic protein 2 isoform X1 [K21283]
126817605: repulsive guidance molecule A [K23096]
126822458: gremlin [K23318]
126814552: mothers against decapentaplegic homolog 3 [K23605]
126827124: Ski oncogene [K26503]

Name of this pathway: TGF-beta signaling pathway - Patella vulgata (common limpet)
KEGG pathway pvul04350
Class: Environmental Information Processing > Signal transduction
